Pathway: Fat digestion and absorption - Rousettus aegyptiacus (Egyptian rousette)
KEGG pathway ray04975
Organism: Rousettus aegyptiacus (Egyptian rousette) (Eukaryotes > Animals > Mammals > Chiroptera)
The steps and any description are KEGG's general ones. This genome's genes are matched to them by orthology.
Class: Organismal Systems > Digestive system

Fat is an important energy source from food. More than 95% of dietary fat is long-chain triacylglycerols (TAG), the remaining being phospholipids (4.5%) and sterols. In the small intestine lumen, dietary TAG is hydrolyzed to fatty acids (FA) and monoacylglycerols (MAG) by pancreatic lipase. These products are then emulsified with the help of phospholipids (PL) and bile acids (BA) present in bile to form micelles. Free FAs and MAGs are taken up by the enterocyte where they are rapidly resynthesized in endoplasmic reticulum (ER) to form TAG. PLs from the diet as well as bile - mainly LPA - too are absorbed by the enterocyte and are acylated to form phosphatidic acid (PA), which is also converted into TAG. Absorbed cholesterol (CL) is acylated to cholesterol esters (CE). Within the ER, TAG joins CE and apolipoprotein B (ApoB) to form chylomicrons that enter circulation through the lymph.

[Interactions and regulation (reference wiring, genes placed by orthology)]
- FABP2 binds Fatty acid.
- FABP1 binds Fatty acid.

[Genes]
- ACAT2 (107514730): acetyl-CoA acetyltransferase, cytosolic [K00626; EC 2.3.1.9]
- ACAT1 (107518686): acetyl-CoA acetyltransferase, mitochondrial [K00626; EC 2.3.1.9]
- PLA2G1B (107501225): phospholipase A2 [K01047; EC 3.1.1.4]
- PLA2G2D (107501776): group IID secretory phospholipase A2 [K01047; EC 3.1.1.4]
- PLA2G2F (107501788): group IIF secretory phospholipase A2 [K01047; EC 3.1.1.4]
- PLA2G2E (107501789): group IIE secretory phospholipase A2 [K01047; EC 3.1.1.4]
- PLA2G2A (107501790): phospholipase A2, membrane associated [K01047; EC 3.1.1.4]
- PLA2G2C (107501847): putative inactive group IIC secretory phospholipase A2 [K01047; EC 3.1.1.4]
- PLA2G5 (107501853): calcium-dependent phospholipase A2 isoform X1 [K01047; EC 3.1.1.4]
- PLA2G10 (107502506): group 10 secretory phospholipase A2 [K01047; EC 3.1.1.4]
- PLA2G12A (107508827): group XIIA secretory phospholipase A2 [K01047; EC 3.1.1.4]
- PLA2G12B (107516857): group XIIB secretory phospholipase A2-like protein isoform X1 [K01047; EC 3.1.1.4]
- PLA2G3 (107521019): group 3 secretory phospholipase A2 [K01047; EC 3.1.1.4]
- PLPP2 (107500958): phospholipid phosphatase 2 isoform X1 [K01080; EC 3.1.3.4, 3.1.3.113, 3.1.3.114, 3.1.3.115]
- PLPP1 (107509645): phospholipid phosphatase 1 isoform X1 [K01080; EC 3.1.3.4, 3.1.3.113, 3.1.3.114, 3.1.3.115]
- PLPP3 (107518343): phospholipid phosphatase 3 isoform X1 [K01080; EC 3.1.3.4, 3.1.3.113, 3.1.3.114, 3.1.3.115]
- ABCA1 (107516398): phospholipid-transporting ATPase ABCA1 isoform X1 [K05641]
- ABCG5 (107509582): LOW QUALITY PROTEIN: ATP-binding cassette sub-family G member 5 [K05683]
- ABCG8 (107509456): LOW QUALITY PROTEIN: ATP-binding cassette sub-family G member 8 [K05684]
- CD36 (107518171): platelet glycoprotein 4 [K06259]
- SLC27A4 (107500725): long-chain fatty acid transport protein 4 isoform X1 [K08745; EC 6.2.1.-]
- SLC27A1 (107517249): long-chain fatty acid transport protein 1 [K08745; EC 6.2.1.-]
- FABP1 (107505906): fatty acid-binding protein 1, liver [K08750]
- FABP2 (107510878): fatty acid-binding protein 2, intestinal [K08751]
- APOA1 (107505056): apolipoprotein A-I [K08757]
- APOA4 (107505059): apolipoprotein A-IV [K08760]
- DGAT1 (107503468): diacylglycerol O-acyltransferase 1 isoform X1 [K11155; EC 2.3.1.20, 2.3.1.75, 2.3.1.76]
- DGAT2 (107519183): diacylglycerol O-acyltransferase 2 isoform X1 [K11160; EC 2.3.1.20, 2.3.1.75]
- CEL (107504583): bile salt-activated lipase [K12298; EC 3.1.1.3, 3.1.1.13]
- AGPAT1 (107498453): 1-acyl-sn-glycerol-3-phosphate acyltransferase alpha isoform X1 [K13509; EC 2.3.1.51]
- AGPAT2 (107514885): LOW QUALITY PROTEIN: 1-acyl-sn-glycerol-3-phosphate acyltransferase beta [K13509; EC 2.3.1.51]
- SCARB1 (107502546): scavenger receptor class B member 1 isoform X1 [K13885]
- 107509731: pancreatic triacylglycerol lipase-like [K14073; EC 3.1.1.3]
- PNLIPRP2 (107509732): pancreatic lipase-related protein 2 [K14075; EC 3.1.1.3]
- GOT2 (107516346): aspartate aminotransferase, mitochondrial [K14455; EC 2.6.1.1]
- MOGAT3 (107511755): LOW QUALITY PROTEIN: 2-acylglycerol O-acyltransferase 3 [K14456; EC 2.3.1.20, 2.3.1.22]
- CLPS (107497876): colipase [K14460]
- NPC1L1 (107512389): NPC1-like intracellular cholesterol transporter 1 isoform X2 [K14461]
- APOB (107510821): apolipoprotein B-100 [K14462]
- MTTP (107517921): microsomal triglyceride transfer protein large subunit [K14463]
